# Protein translocation > peroxisome > importomer translocation system > cargo-receptor docking complex

Organism: Chenopodium quinoa
Source: MapMan bin assignment (PLAZA 5.0)

Protein translocation > peroxisome > importomer translocation system > cargo-receptor docking complex > component Pex13 (2):
AUR62023822 LOC110717683

Protein translocation > peroxisome > importomer translocation system > cargo-receptor docking complex > component Pex14 (2):
- AUR62030967
- LOC110700398 (peroxisomal membrane protein PEX14)

Identifier: 23.4.1.2
Parent bin: Protein translocation > peroxisome > importomer translocation system
Child terms with annotated genes: Protein translocation > peroxisome > importomer translocation system > cargo-receptor docking complex > component Pex13 (2); Protein translocation > peroxisome > importomer translocation system > cargo-receptor docking complex > component Pex14 (2)
